RNA biosynthesis > RNA polymerase II-dependent transcription > transcription elongation > PAF1C transcription initiation and elongation complex > component VIP3/SKI8
Marchantia polymorpha, MapMan bin assignment (MapMan store resource 538)

Identifier: 15.3.5.1.6
Parent bin: RNA biosynthesis > RNA polymerase II-dependent transcription > transcription elongation > PAF1C transcription initiation and elongation complex

Genes assigned to this bin (1):
- mapoly0001s0052
